A KEGG organism pathway
Organism: Cheilinus undulatus (humphead wrasse) (Eukaryotes > Animals > Fishes > other Teleostei)
Projected from a reference pathway through KEGG orthologs, so not all of it need apply to this organism.

## Reaction sequence 1 (genes listed for only part of it)
1. [Protein]-L-serine + UDP-N-acetyl-D-galactosamine => Tn antigen. UDP-N-acetyl-D-galactosamine + [Protein]-L-serine <=> UDP + Tn antigen (R05907, EC 2.4.1.41). Catalysed by polypeptide N-acetylgalactosaminyltransferase: 121505575, 121507796, 121507797, galnt7 (121508245), galnt2 (121508815), galnt9 (121510172), galnt18b (121510187), galnt1 (121513641), galnt18a (121514617), 121515482, galnt6 (121517413), 121518347, 121519000, galnt14 (121521524), galnt3 (121522132), galnt13 (121522743), 121523126, galnt17 (121523152), 121523220, 121523299, galnt4 (121524041), galnt12 (121524536), galnt16 (121526369), galnt11 (121527634).
2. Tn antigen => Thomsen-Friedenreich antigen. UDP-D-galactose + Tn antigen <=> UDP + Thomsen-Friedenreich antigen (R05908, EC 2.4.1.122). Catalysed by glycoprotein-N-acetylgalactosamine 3-beta-galactosyltransferase: 121504863, 121504975, 121507007, 121507409, 121507450, c1galt1la (121518214), 121523278, 121524184; C1GALT1-specific chaperone 1: c1galt1c1 (121515933).
3. Thomsen-Friedenreich antigen => (Gal)1 (GalNAc)1 (GlcNAc)1 (Ser/Thr)1. UDP-N-acetyl-D-glucosamine + Thomsen-Friedenreich antigen <=> UDP + G00025 (R05912, EC 2.4.1.102). Catalysed by beta-1,3-galactosyl-O-glycosyl-glycoprotein beta-1,6-N-acetylglucosaminyltransferase: 121509774; N-acetylglucosaminyltransferase 3, mucin type: gcnt3 (121515024).
4. From the product of step 1: Tn antigen => (GalNAc)1 (GlcNAc)1 (Ser/Thr)1. Reaction R05909. No gene is listed for this step.
5. (GalNAc)1 (GlcNAc)1 (Ser/Thr)1 => (GalNAc)1 (GlcNAc)2 (Ser/Thr)1. UDP-N-acetyl-D-glucosamine + G00028 <=> UDP + G00029 (R05915, EC 2.4.1.148). Catalysed by N-acetylglucosaminyltransferase 3, mucin type: gcnt3.
6. From the product of step 1: Tn antigen => (GalNAc)1 (GlcNAc)1 (Ser/Thr)1. UDP-N-acetyl-D-glucosamine + Tn antigen <=> UDP + G00031 (R05910, EC 2.4.1.102). Catalysed by beta-1,3-galactosyl-O-glycosyl-glycoprotein beta-1,6-N-acetylglucosaminyltransferase: 121509774.

## Further reactions
* Tn antigen => Sialyl-Tn antigen. CMP-N-acetylneuraminate + Tn antigen <=> CMP + Sialyl-Tn antigen (R05911, EC 2.4.3.3). Catalysed by alpha-N-acetylgalactosaminide alpha-2,6-sialyltransferase (sialyltransferase 7A): 121527839, 121528619.
* Thomsen-Friedenreich antigen => Sialyl T antigen. CMP-N-acetylneuraminate + Thomsen-Friedenreich antigen <=> CMP + Sialyl T antigen (R05913, EC 2.4.3.4). Catalysed by beta-galactoside alpha-2,3-sialyltransferase (sialyltransferase 4A): 121524109; beta-galactoside alpha-2,3-sialyltransferase (sialyltransferase 4B): st3gal2 (121514830).
* Sialyl T antigen => (Gal)1 (GalNAc)1 (Neu5Ac)2 (Ser/Thr)1. CMP-N-acetylneuraminate + Sialyl T antigen <=> CMP + G00027 (R05914, EC 2.4.3.3, 2.4.3.7). Catalysed by N-acetylgalactosaminide alpha-2,6-sialyltransferase (sialyltransferase 7C): st6galnac3 (121520398); N-acetylgalactosaminide alpha-2,6-sialyltransferase (sialyltransferase 7D): st6galnac4 (121525037); alpha-N-acetylgalactosaminide alpha-2,6-sialyltransferase (sialyltransferase 7A): 121527839, 121528619; alpha-N-acetylgalactosaminide alpha-2,6-sialyltransferase (sialyltransferase 7B): 121522563, 121528392, 121528394, 121528395.
* Thomsen-Friedenreich antigen => (Gal)1 (GalNAc)1 (Neu5Ac)1 (Ser/Thr)1. CMP-N-acetylneuraminate + Thomsen-Friedenreich antigen <=> CMP + G10794 (R12704, EC 2.4.3.3). Catalysed by alpha-N-acetylgalactosaminide alpha-2,6-sialyltransferase (sialyltransferase 7A): 121527839, 121528619; alpha-N-acetylgalactosaminide alpha-2,6-sialyltransferase (sialyltransferase 7B): 121522563, 121528392, 121528394, 121528395.
* Thomsen-Friedenreich antigen => (Gal)1 (GalNAc)1 (GlcNAc)1 (Ser/Thr)1. UDP-N-acetyl-D-glucosamine + Thomsen-Friedenreich antigen <=> UDP + G13153 (R12705). Catalysed by beta-1,3-N-acetylglucosaminyltransferase 3: 121512695, 121519212, 121519214, 121519215.
* (GalNAc)1 (GlcNAc)1 (Ser/Thr)1 => (Gal)1 (GalNAc)1 (GlcNAc)1 (Ser/Thr)1. UDP-D-galactose + G00031 <=> UDP + G00032 (R07628, EC 2.4.1.-). Catalysed by beta-1,4-galactosyltransferase 5: b4galt5 (121517477).

Name of this pathway: Mucin type O-glycan biosynthesis - Cheilinus undulatus (humphead wrasse)
KEGG pathway cud00512
Class: Metabolism > Glycan biosynthesis and metabolism

O-glycans are a class of glycans that modify serine or threonine residues of proteins. Biosynthesis of O-glycans starts from the transfer of N-acetylgalactosamine (GalNAc) to serine or threonine. The first GalNAc may be extended with sugars including galactose, N-acetylglucosamine, fucose, or sialic acid, but not mannose, glucose, or xylose. Depending on the sugars added, there are four common O-glycan core structures, cores 1 through 4, and an additional four, cores 5 though 8. Mucins are highly O-glycosylated glycoproteins ubiquitous in mucous secretions on cell surfaces and in body fluids. Mucin O-glycans can be branched, and many sugars or groups of sugars are antigenic. Important modifications of mucin O-glycans include O-acetylation of sialic acid and O-sulfation of galactose and N-acetylglucosamine.
